AMP biosynthesis via salvage pathway in Arenimonas fontis

Class: Purine metabolism. Proteins placed by automatic annotation (unreviewed entries).

Sub-pathway: AMP from ADP
Step 1 of 1: adenylate kinase (EC 2.7.4.3). Genes: adk (F0415_09960, A0A5B2Z8S2)
  AMP + ATP = 2 ADP [RHEA:12973]
